Pathway: RNA degradation - Bifidobacterium choerinum
KEGG pathway bcho03018
Organism: Bifidobacterium choerinum (Prokaryotes > Bacteria > Actinomycetota > Bifidobacterium)
Projected from a reference pathway through KEGG orthologs, so not all of it need apply to this organism.
Class: Genetic Information Processing > Folding, sorting and degradation

The correct processing, quality control and turnover of cellular RNA molecules are critical to many aspects in the expression of genetic information. In eukaryotes, two major pathways of mRNA decay exist and both pathways are initiated by poly(A) shortening of the mRNA. In the 5' to 3' pathway, this is followed by decapping which then permits the 5' to 3' exonucleolytic degradation of transcripts. In the 3' to 5' pathway, the exosome, a large multisubunit complex, plays a key role. The exosome exists in archaeal cells, too. In bacteria, endoribonuclease E, a key enzyme involved in RNA decay and processing, organizes a protein complex called degradosome. RNase E or R interacts with the phosphate-dependent exoribonuclease polynucleotide phosphorylase, DEAD-box helicases, and additional factors in the RNA-degrading complex.

## Genes
* BcFMB_03845: ribonuclease E/G [K08300; EC 3.1.26.12]
* BcFMB_08035: phosphopyruvate hydratase [K01689; EC 4.2.1.11]
* BcFMB_03995: polyribonucleotide nucleotidyltransferase [K00962; EC 2.7.7.8]
* BcFMB_05205: ATP-dependent DNA helicase RecQ [K03654; EC 5.6.2.4]
* BcFMB_01530: transcription termination factor Rho [K03628]
* BcFMB_00790: RNase J family beta-CASP ribonuclease [K12574; EC 3.1.-.-]
* BcFMB_02050: molecular chaperone DnaK [K04043]
* BcFMB_05680: chaperonin GroL [K04077; EC 5.6.1.7]
* BcFMB_03350: RNA degradosome polyphosphate kinase [K00937; EC 2.7.4.1]
* BcFMB_02340: CCA tRNA nucleotidyltransferase [K00970; EC 2.7.7.19]
